methylerythritol phosphate pathway II

Organism: Zea mays M37W
Source: MaizeGDB_E2P2_M37W E2P2 pathway table (computationally predicted pathway/genome database)

Steps:
1. H+ + pyruvate + D-glyceraldehyde 3-phosphate => 1-deoxy-D-xylulose 5-phosphate + CO2 (EC 2.2.1.7; DXS-RXN)
   enzyme: 1-deoxy-D-xylulose-5-phosphate synthase, encoded by Zm00032ab300210, Zm00032ab315120, Zm00032ab393320
2. 1-deoxy-D-xylulose 5-phosphate + NADPH + H+ => 2-C-methyl-D-erythritol 4-phosphate + NADP+ (EC 1.1.1.267; DXPREDISOM-RXN)
   enzyme: 1-deoxy-D-xylulose-5-phosphate reductoisomerase, encoded by Zm00032ab130080, Zm00032ab315120, Zm00032ab349530
3. H+ + 2-C-methyl-D-erythritol 4-phosphate + CTP => 4-(cytidine 5'-diphospho)-2-C-methyl-D-erythritol + diphosphate (EC 2.7.7.60; 2.7.7.60-RXN)
   enzyme: 2-C-methyl-D-erythritol 4-phosphate cytidylyltransferase, encoded by Zm00032ab149310, Zm00032ab381980
4. 4-(cytidine 5'-diphospho)-2-C-methyl-D-erythritol + ATP => H+ + 2-phospho-4-(cytidine 5'-diphospho)-2-C-methyl-D-erythritol + ADP (EC 2.7.1.148; 2.7.1.148-RXN)
   enzyme: 4-(cytidine 5'-diphospho)-2-C-methyl-D-erythritol kinase, encoded by Zm00032ab031450, Zm00032ab050640, Zm00032ab051920, Zm00032ab154470, Zm00032ab299220, Zm00032ab318210, Zm00032ab368460
5. 2-phospho-4-(cytidine 5'-diphospho)-2-C-methyl-D-erythritol => 2-C-methyl-D-erythritol-2,4-cyclodiphosphate + CMP (EC 4.6.1.12; RXN0-302)
   enzyme: 2-C-methyl-D-erythritol 2,4-cyclodiphosphate synthase, encoded by Zm00032ab193530, Zm00032ab259040, Zm00032ab349890, Zm00032ab408000
6. 2-C-methyl-D-erythritol-2,4-cyclodiphosphate + 2 reduced ferredoxin [iron-sulfur] cluster + H+ => (E)-4-hydroxy-3-methylbut-2-en-1-yl diphosphate + 2 oxidized ferredoxin [iron-sulfur] cluster + H2O (EC 1.17.7.1; RXN0-882)
   enzyme: (E)-4-hydroxy-3-methylbut-2-enyl-diphosphate synthase (ferredoxin), encoded by Zm00032ab254750, Zm00032ab273550
7. (E)-4-hydroxy-3-methylbut-2-en-1-yl diphosphate + 2 reduced ferredoxin [iron-sulfur] cluster + 2 H+ => 3-methylbut-3-en-1-yl diphosphate + 2 oxidized ferredoxin [iron-sulfur] cluster + H2O (EC 1.17.7.4; ISPH2-RXN)
   no enzyme is linked to this step in the database
8. 3-methylbut-3-en-1-yl diphosphate <=> prenyl diphosphate (EC 5.3.3.2; IPPISOM-RXN)
   enzyme: isopentenyl-diphosphate Delta-isomerase, encoded by Zm00032ab198710, Zm00032ab300520, Zm00032ab338620, Zm00032ab365330
9. (E)-4-hydroxy-3-methylbut-2-en-1-yl diphosphate + 2 reduced ferredoxin [iron-sulfur] cluster + 2 H+ => prenyl diphosphate + 2 oxidized ferredoxin [iron-sulfur] cluster + H2O (EC 1.17.7.4; RXN0-884)
   enzyme: 4-hydroxy-3-methylbut-2-enyl diphosphate reductase, encoded by Zm00032ab058390
   follows step 6

Genes (25): Zm00032ab300210, Zm00032ab315120, Zm00032ab393320, Zm00032ab130080, Zm00032ab349530, Zm00032ab149310, Zm00032ab381980, Zm00032ab031450, Zm00032ab050640, Zm00032ab051920, Zm00032ab154470, Zm00032ab299220, Zm00032ab318210, Zm00032ab368460, Zm00032ab193530, Zm00032ab259040, Zm00032ab349890, Zm00032ab408000, Zm00032ab254750, Zm00032ab273550, Zm00032ab198710, Zm00032ab300520, Zm00032ab338620, Zm00032ab365330, Zm00032ab058390

Identifier: PWY-7560
Synonyms: nonmevalonate isopentenyl diphosphate biosynthesis; methylerythritol phosphate degradation; MEP degradation; deoxyxylulose phosphate pathway; DOXP pathway; Rohmer pathway; isopentenyl diphosphate biosynthesis -- mevalonate-independent; nonmevalonate isoprenoid pathway; MEP pathway
Pathway class: Methylerythritol Phosphate Pathways
Linked pathways: pyruvate -> Glycolysis; D-glyceraldehyde 3-phosphate -> Glycolysis; 3-methylbut-3-en-1-yl diphosphate -> geranyl diphosphate biosynthesis -> Polyprenyl Biosynthesis
Evidence in the reference record: computational

Summary (from the reference record of this pathway):
General Background The biosynthesis of isopentenyl diphosphate (IPP) can occur via two distinct routes: the mevalonate pathway I (MVA pathway) and the methylerythritol phosphate pathway I (MEP pathway, this pathway) [PMID 11078528]. In the former, IPP is synthesized from the condensation of three acetyl-CoA molecules; in the MEP pathway IPP is synthesized via the condensation of pyruvate and D-glyceraldehyde 3-phosphate. For many years, the MVA pathway was considered to be the sole source of IPP in all living organisms. However, several inconsistencies led to the discovery of the MEP pathway in bacteria and plants. In plants the MVA pathway is located in the cytosol whilst the MEP pathway is found in plastids. The MEP pathway is present in most eubacteria, unicellular green algae, the chloroplasts of phototrophic organisms and some unicellular eukaryotes related to photosynthetic phyla, such as the Plasmodium parasites [PMID 15473867]. About This Pathway Isopentenyl diphosphate (IPP) and its isomer dimethylallyl diphosphate (DMAPP) are the fundamental units in isoprenoid biosynthesis. Both are produced from D-glyceraldehyde 3-phosphate and pyruvate via this pathway. D-glyceraldehyde-3-phosphate and pyruvate are initially combined to yield 1-deoxy-D-xylulose 5-phosphate (DOXP). DOXP is then rearranged and reduced to generate the pathway's namesake compound, 2-C-methyl-D-erythritol 4-phosphate (MEP). Interestingly, two rather different enzymes, that share no sequence homology, are able to catalyze this reaction - the DXR enzymes, and the DRL (DXR-like) enzymes [PMID 20660776]. In the third reaction MEP is converted into 4-(cytidine 5'-diphospho)-2-C-methyl-D-erythritol, which is subsequently phosphorylated at the 2 position hydroxy group, yielding 2-phospho-4-(cytidine 5'-diphospho)-2-C-methyl-D-erythritol. This product is then converted into 2-C-methyl-D-erythritol-2,4-cyclodiphosphate. Subsequently, it is reduced to generate 1-hydroxy-2-methyl-2-(E)-butenyl 4-diphosphate [PMID 12198182]. This diphosphate compound is converted by a single enzyme into a 5-6:1 ratio of IPP and DMAPP in the final step. In Escherichia coli this ratio is subsequently adjusted to 3:7 by isopentenyl diphosphate isomerase. IPP and DMAPP serve as the basic building blocks of polyisoprenoid biosynthesis. The difference between this pathway variant and the bacterial variant described in methylerythritol phosphate pathway I is the conversion of 1-hydroxy-2-methyl-2-(E)-butenyl 4-diphosphate to 2-C-methyl-D-erythritol-2,4-cyclodiphosphate. In this variant, that enzyme utilizes ferredoxin as the electron donor (EC 1.17.7.1, (E)-4-hydroxy-3-methylbut-2-enyl-diphosphate synthase (ferredoxin)), while in the other variant the enzyme utilizes flavodoxin (EC-1.17.7.b). This pathway, which is not present in humans, is involved in production of phosphate-containing antigens recognized by γ-δ T lymphocytes [PMID 11675382].
